Target: A6HIU8
Organism: Rattus norvegicus (translated from human by orthology)
Evidence: text mining, prediction, high-throughput screens or automatic expansion of pathway diagrams; not curated as such by hand
Identifier: A6HIU8

Text-mined or predicted regulation:
- Cdk2 acts on A6HIU8 [NetworKIN; PMID 17570479]
- A0A0G2JSI8 regulates transcription of A6HIU8 [HTRIdb, RegNetwork, TRED, DoRothEA confidence D; PMID 20610535]
- Bhlhe41 represses transcription of A6HIU8 [GEREDB; PMID 18342625]
- Nr1h3 induces transcription of A6HIU8 [ExTRI; PMID 18511497]
- Nr3c1 represses transcription of A6HIU8 [GEREDB; PMID 11014236]
- Tp53 (Cellular tumor antigen p53) induces transcription of A6HIU8 [ExTRI; PMID 15950182]
- Transcription factors without a cited paper, each regulates transcription of A6HIU8: A0A8I5ZJF5, A6K2T4, A6KIC0, Atf3, Foxk1, Hhex, Srebf1, Tfdp1, Tgif2, Usf2 [ReMap, DoRothEA confidence D]; A6IXY6, A6K7B1, Ep300, Fosl2, Hnf4g, Jund, Max, Nrf1, Rxra [ENCODE-proximal]; Bhlhe40 [ARACNe-GTEx, ENCODE-proximal, ReMap, DoRothEA confidence C]; Egr1, Esr1, Ets1, Mitf, Tfap2c [PAZAR, DoRothEA confidence D]; Fos [JASPAR, PAZAR, DoRothEA confidence C]; Foxa1 [ENCODE-proximal, PAZAR, DoRothEA confidence D]; Hnf4a [ENCODE-proximal, HOCOMOCO, JASPAR, PAZAR, DoRothEA confidence C]